Arid2
Organism: Rattus norvegicus (translated from human by orthology)
Identifier: D3ZJU0

Regulation collected from pathway and interaction resources:
- Atr acts on Arid2 [SPIKE; PMID 17478428]
- Signalling regulators without a cited paper, each acts on Arid2: A6J4J4 [SPIKE]
- A0A0G2JSI8 regulates transcription of Arid2 [HTRIdb; PMID 20610535]
- Foxp3 regulates transcription of Arid2 [HTRIdb; PMID 20554955]
- Binding partners, no direction known: A6JNT8 [HINT, HPRD, IntAct, SPIKE; PMID 15985610, 22140357, 35271311, 35477757, 36496390, 17145710]; Nfyc [SPIKE; PMID 20936779]; Pbrm1 [HINT, IntAct, SPIKE; PMID 15985610, 35477757, 36496390]; Smarcc1 [HINT, SPIKE; PMID 15985610, 24421395, 17145710]; Smarce1 [HINT, HPRD, IntAct, SPIKE; PMID 15985610, 33961781, 35477757, 36496390, 17145710]